MapMan bin: Protein translocation > nucleus > nucleocytoplasmic transport > cargo receptor activities > transport karyopherin (XPO5)
Species: Vanilla planifolia
Database: MapMan bin assignment (PLAZA 5.0)
Identifier: 23.5.1.2.13
Parent bin: Protein translocation > nucleus > nucleocytoplasmic transport > cargo receptor activities

Genes assigned to this bin (4):
- HPP92_011308
- HPP92_011309
- HPP92_011286
- HPP92_011287
